Isoleucine biosynthesis from threonine

Organism: Ostreococcus lucimarinus
Source: Plant Reactome R-OLU-1119460; GO: L-isoleucine biosynthetic process (GO:1901705)

Inferred computationally, by protein orthology, from the curated rice pathway; names of forms and residue numbers follow that pathway's proteins.

Part of: Amino acid biosynthesis

Steps in order:

Reaction 1: threonine ammonia-lyase
L-Thr => 2OBUTA + NH3
Takes place in: cytosol
Catalyst: OSTLU_39224, threonine deaminase activity (EC 4.3.1.19)
Where:
  L-Thr = L-threonine zwitterion
  2OBUTA = 2-oxobutanoate
Next: step 2

Reaction 2: acetolactate synthase
2OBUTA + PYR => 2-aceto-2-hydroxy-butyrate + CO2
Takes place in: cytosol
Catalyst: acetolactate synthase, acetolactate synthase activity (EC 2.2.1.6)
Where:
  PYR = pyruvate
  2-aceto-2-hydroxy-butyrate = (S)-2-acetyl-2-hydroxybutanoic acid
  acetolactate synthase = any of OSTLU_44053, OSTLU_51596
Next: step 3

Reaction 3: ketol-acid reductoisomerase
2-aceto-2-hydroxy-butyrate + NADPH + H+ => 2,3-dihydroxy-3-methylvalerate + NADP+
Takes place in: cytosol
Catalyst: OSTLU_30575, ketol-acid reductoisomerase activity (EC 1.1.1.86)
Where:
  2,3-dihydroxy-3-methylvalerate = (2R,3R)-2,3-dihydroxy-3-methylpentanoic acid
Next: step 4

Reaction 4: dihydroxy-acid dehydratase
2,3-dihydroxy-3-methylvalerate => 2-keto-3-methyl-valerate + H2O
Takes place in: cytosol
Catalyst: OSTLU_34354, dihydroxy-acid dehydratase activity (EC 4.2.1.9)
Where:
  2-keto-3-methyl-valerate = (S)-3-methyl-2-oxovaleric acid
Next: step 5

Reaction 5: branched-chain amino acid aminotransferase
2-keto-3-methyl-valerate + L-Glu => L-Ile + 2OG
Takes place in: cytosol
Catalyst: OSTLU_31397, branched-chain-amino-acid:2-oxoglutarate transaminase activity (EC 2.6.1.42)
Where:
  L-Glu = L-glutamate(1-)
  L-Ile = L-isoleucine zwitterion
  2OG = 2-oxoglutarate(2-)

Members (6): OSTLU_30575, OSTLU_31397, OSTLU_34354, OSTLU_39224, OSTLU_44053, OSTLU_51596